alpha-Linolenic acid metabolism - Kinneretia aquatilis
KEGG pathway paqa00592
Organism: Kinneretia aquatilis (Prokaryotes > Bacteria > Betaproteobacteria > Roseateles)
Projected from a reference pathway through KEGG orthologs, so not all of it need apply to this organism.
Class: Metabolism > Lipid metabolism

Reactions:
* 3-Oxo-OPC8-CoA => OPC6-CoA. OPC6-CoA + Acetyl-CoA <=> CoA + 3-Oxo-OPC8-CoA (R07891, EC 2.3.1.16). Catalysed by acetyl-CoA acyltransferase: K9V56_005345, K9V56_006715.
* 3-Oxo-OPC6-CoA => OPC4-CoA. OPC4-CoA + Acetyl-CoA <=> CoA + 3-Oxo-OPC6-CoA (R07895, EC 2.3.1.16). Catalysed by acetyl-CoA acyltransferase: K9V56_005345, K9V56_006715.
* 3-Oxo-OPC4-CoA => (+)-7-Isojasmonic acid CoA. (+)-7-Isojasmonic acid CoA + Acetyl-CoA <=> CoA + 3-Oxo-OPC4-CoA (R07899, EC 2.3.1.16). Catalysed by acetyl-CoA acyltransferase: K9V56_005345, K9V56_006715.
